EPS8L2
Organism: Homo sapiens
Evidence: text mining, prediction, high-throughput screens or automatic expansion of pathway diagrams; not curated as such by hand
Identifier: Q9H6S3
Protein name: Epidermal growth factor receptor kinase substrate 8-like protein 2

Text-mined or predicted regulation:
- MAPK8 (Mitogen-activated protein kinase 8) acts on EPS8L2 [NetworKIN; PMID 17570479]
- Transcription factors without a cited paper, each regulates transcription of EPS8L2: CEBPA, CTCF, EGR1, ESR1, FOXP1, MITF, SOX2, STAT1, TP53 [PAZAR, DoRothEA confidence D]; CEBPB, E2F6, EBF1, EP300, HEY1, MAX, MYC, NR2C2, SMC3, TBP [ENCODE-distal]; FOS, FOXA1 [HOCOMOCO, PAZAR, DoRothEA confidence C]; HMGN3, SOX9 [ReMap, DoRothEA confidence D]; HNF4A [ENCODE-proximal, PAZAR, DoRothEA confidence D]; SNAI2, THAP1 [HOCOMOCO, JASPAR, ReMap, DoRothEA confidence C]; TFAP2C [ARACNe-GTEx, PAZAR, DoRothEA confidence D]; ZBTB7A [HOCOMOCO, ReMap, DoRothEA confidence C]; ZEB1 [ARACNe-GTEx, ReMap, DoRothEA confidence C]

Intercellular roles and location: intracellular